A KEGG organism pathway
Organism: Streptococcus dentalis (Prokaryotes > Bacteria > Bacilli > Streptococcus)
The steps and any description are KEGG's general ones. This genome's genes are matched to them by orthology.

[Reaction sequence 1]
1) Acetyl-[acyl-carrier protein] + Malonyl-[acyl-carrier protein] => Acetoacetyl-[acp]. Acetyl-[acyl-carrier protein] + Malonyl-[acyl-carrier protein] <=> Acetoacetyl-[acp] + CO2 + Acyl-carrier protein (R04355, EC 2.3.1.179). Catalysed by 3-oxoacyl-[acyl-carrier-protein] synthase II: fabF (SM121_09670).
2) Acetoacetyl-[acp] <=> (3R)-3-Hydroxybutanoyl-[acyl-carrier protein]. (3R)-3-Hydroxybutanoyl-[acyl-carrier protein] + NADP+ <=> Acetoacetyl-[acp] + NADPH + H+ (R04533, EC 1.1.1.100). Catalysed by 3-oxoacyl-[acyl-carrier protein] reductase: SM121_08600, fabG (SM121_09675).
3) (3R)-3-Hydroxybutanoyl-[acyl-carrier protein] <=> But-2-enoyl-[acyl-carrier protein]. (3R)-3-Hydroxybutanoyl-[acyl-carrier protein] <=> But-2-enoyl-[acyl-carrier protein] + H2O (R04428, EC 4.2.1.59). Catalysed by 3-hydroxyacyl-[acyl-carrier-protein] dehydratase: fabZ (SM121_09660).
4) But-2-enoyl-[acyl-carrier protein] <=> Butyryl-[acp]. Butyryl-[acp] + NAD+ <=> But-2-enoyl-[acyl-carrier protein] + NADH + H+ (R04429, EC 1.3.1.9). Catalysed by enoyl-[acyl-carrier protein] reductase II: fabK (SM121_09685).
5) Butyryl-[acp] + Malonyl-[acyl-carrier protein] => 3-Oxohexanoyl-[acp]. Butyryl-[acp] + Malonyl-[acyl-carrier protein] <=> 3-Oxohexanoyl-[acp] + CO2 + Acyl-carrier protein (R04952, EC 2.3.1.179). Catalysed by 3-oxoacyl-[acyl-carrier-protein] synthase II: fabF.
6) 3-Oxohexanoyl-[acp] <=> (3R)-3-Hydroxyhexanoyl-[acyl-carrier protein]. (3R)-3-Hydroxyhexanoyl-[acyl-carrier protein] + NADP+ <=> 3-Oxohexanoyl-[acp] + NADPH + H+ (R04953, EC 1.1.1.100). Catalysed by 3-oxoacyl-[acyl-carrier protein] reductase: SM121_08600, fabG.
7) (3R)-3-Hydroxyhexanoyl-[acyl-carrier protein] <=> trans-Hex-2-enoyl-[acp]. (3R)-3-Hydroxyhexanoyl-[acyl-carrier protein] <=> trans-Hex-2-enoyl-[acp] + H2O (R04954, EC 4.2.1.59). Catalysed by 3-hydroxyacyl-[acyl-carrier-protein] dehydratase: fabZ.
8) trans-Hex-2-enoyl-[acp] <=> Hexanoyl-[acp]. Hexanoyl-[acp] + NAD+ <=> trans-Hex-2-enoyl-[acp] + NADH + H+ (R04955, EC 1.3.1.9). Catalysed by enoyl-[acyl-carrier protein] reductase II: fabK.
9) Hexanoyl-[acp] + Malonyl-[acyl-carrier protein] => 3-Oxooctanoyl-[acp]. Hexanoyl-[acp] + Malonyl-[acyl-carrier protein] <=> 3-Oxooctanoyl-[acp] + CO2 + Acyl-carrier protein (R04957, EC 2.3.1.179). Catalysed by 3-oxoacyl-[acyl-carrier-protein] synthase II: fabF.
10) 3-Oxooctanoyl-[acp] <=> (3R)-3-Hydroxyoctanoyl-[acyl-carrier protein]. (3R)-3-Hydroxyoctanoyl-[acyl-carrier protein] + NADP+ <=> 3-Oxooctanoyl-[acp] + NADPH + H+ (R04536, EC 1.1.1.100). Catalysed by 3-oxoacyl-[acyl-carrier protein] reductase: SM121_08600, fabG.
11) (3R)-3-Hydroxyoctanoyl-[acyl-carrier protein] <=> trans-Oct-2-enoyl-[acp]. (3R)-3-Hydroxyoctanoyl-[acyl-carrier protein] <=> trans-Oct-2-enoyl-[acp] + H2O (R04537, EC 4.2.1.59). Catalysed by 3-hydroxyacyl-[acyl-carrier-protein] dehydratase: fabZ.
12) trans-Oct-2-enoyl-[acp] <=> Octanoyl-[acp]. Octanoyl-[acp] + NAD+ <=> trans-Oct-2-enoyl-[acp] + NADH + H+ (R04958, EC 1.3.1.9). Catalysed by enoyl-[acyl-carrier protein] reductase II: fabK.
13) Octanoyl-[acp] + Malonyl-[acyl-carrier protein] => 3-Oxodecanoyl-[acp]. Octanoyl-[acp] + Malonyl-[acyl-carrier protein] <=> 3-Oxodecanoyl-[acp] + CO2 + Acyl-carrier protein (R04960, EC 2.3.1.179). Catalysed by 3-oxoacyl-[acyl-carrier-protein] synthase II: fabF.
14) 3-Oxodecanoyl-[acp] <=> (3R)-3-Hydroxydecanoyl-[acyl-carrier protein]. (3R)-3-Hydroxydecanoyl-[acyl-carrier protein] + NADP+ <=> 3-Oxodecanoyl-[acp] + NADPH (R04534, EC 1.1.1.100). Catalysed by 3-oxoacyl-[acyl-carrier protein] reductase: SM121_08600, fabG.
15) (3R)-3-Hydroxydecanoyl-[acyl-carrier protein] <=> trans-Dec-2-enoyl-[acp]. (3R)-3-Hydroxydecanoyl-[acyl-carrier protein] <=> trans-Dec-2-enoyl-[acp] + H2O (R04535, EC 4.2.1.59). Catalysed by 3-hydroxyacyl-[acyl-carrier-protein] dehydratase: fabZ.
16) trans-Dec-2-enoyl-[acp] <=> Decanoyl-[acp]. Decanoyl-[acp] + NAD+ <=> trans-Dec-2-enoyl-[acp] + NADH + H+ (R04961, EC 1.3.1.9). Catalysed by enoyl-[acyl-carrier protein] reductase II: fabK.
17) Decanoyl-[acp] + Malonyl-[acyl-carrier protein] => 3-Oxododecanoyl-[acp]. Decanoyl-[acp] + Malonyl-[acyl-carrier protein] <=> 3-Oxododecanoyl-[acp] + CO2 + Acyl-carrier protein (R04963, EC 2.3.1.179). Catalysed by 3-oxoacyl-[acyl-carrier-protein] synthase II: fabF.
18) 3-Oxododecanoyl-[acp] <=> (3R)-3-Hydroxydodecanoyl-[acyl-carrier protein]. (3R)-3-Hydroxydodecanoyl-[acyl-carrier protein] + NADP+ <=> 3-Oxododecanoyl-[acp] + NADPH + H+ (R04964, EC 1.1.1.100). Catalysed by 3-oxoacyl-[acyl-carrier protein] reductase: SM121_08600, fabG.
19) (3R)-3-Hydroxydodecanoyl-[acyl-carrier protein] <=> trans-Dodec-2-enoyl-[acp]. (3R)-3-Hydroxydodecanoyl-[acyl-carrier protein] <=> trans-Dodec-2-enoyl-[acp] + H2O (R04965, EC 4.2.1.59). Catalysed by 3-hydroxyacyl-[acyl-carrier-protein] dehydratase: fabZ.
20) trans-Dodec-2-enoyl-[acp] <=> Dodecanoyl-[acyl-carrier protein]. Dodecanoyl-[acyl-carrier protein] + NAD+ <=> trans-Dodec-2-enoyl-[acp] + NADH + H+ (R04724, EC 1.3.1.9). Catalysed by enoyl-[acyl-carrier protein] reductase II: fabK.
21) Dodecanoyl-[acyl-carrier protein] + Malonyl-[acyl-carrier protein] => 3-Oxotetradecanoyl-[acp]. Dodecanoyl-[acyl-carrier protein] + Malonyl-[acyl-carrier protein] <=> 3-Oxotetradecanoyl-[acp] + CO2 + Acyl-carrier protein (R04726, EC 2.3.1.179). Catalysed by 3-oxoacyl-[acyl-carrier-protein] synthase II: fabF.
22) 3-Oxotetradecanoyl-[acp] <=> (3R)-3-Hydroxytetradecanoyl-[acyl-carrier protein]. (3R)-3-Hydroxytetradecanoyl-[acyl-carrier protein] + NADP+ <=> 3-Oxotetradecanoyl-[acp] + NADPH + H+ (R04566, EC 1.1.1.100). Catalysed by 3-oxoacyl-[acyl-carrier protein] reductase: SM121_08600, fabG.
23) (3R)-3-Hydroxytetradecanoyl-[acyl-carrier protein] <=> trans-Tetradec-2-enoyl-[acp]. (3R)-3-Hydroxytetradecanoyl-[acyl-carrier protein] <=> trans-Tetradec-2-enoyl-[acp] + H2O (R04568, EC 4.2.1.59). Catalysed by 3-hydroxyacyl-[acyl-carrier-protein] dehydratase: fabZ.
24) trans-Tetradec-2-enoyl-[acp] <=> Tetradecanoyl-[acp]. Tetradecanoyl-[acp] + NAD+ <=> trans-Tetradec-2-enoyl-[acp] + NADH + H+ (R04966, EC 1.3.1.9). Catalysed by enoyl-[acyl-carrier protein] reductase II: fabK.
25) Tetradecanoyl-[acp] + Malonyl-[acyl-carrier protein] => 3-Oxohexadecanoyl-[acp]. Tetradecanoyl-[acp] + Malonyl-[acyl-carrier protein] <=> 3-Oxohexadecanoyl-[acp] + CO2 + Acyl-carrier protein (R04968, EC 2.3.1.179). Catalysed by 3-oxoacyl-[acyl-carrier-protein] synthase II: fabF.
26) 3-Oxohexadecanoyl-[acp] <=> (3R)-3-Hydroxypalmitoyl-[acyl-carrier protein]. (3R)-3-Hydroxypalmitoyl-[acyl-carrier protein] + NADP+ <=> 3-Oxohexadecanoyl-[acp] + NADPH + H+ (R04543, EC 1.1.1.100). Catalysed by 3-oxoacyl-[acyl-carrier protein] reductase: SM121_08600, fabG.
27) (3R)-3-Hydroxypalmitoyl-[acyl-carrier protein] <=> trans-Hexadec-2-enoyl-[acp]. (3R)-3-Hydroxypalmitoyl-[acyl-carrier protein] <=> trans-Hexadec-2-enoyl-[acp] + H2O (R04544, EC 4.2.1.59). Catalysed by 3-hydroxyacyl-[acyl-carrier-protein] dehydratase: fabZ.
28) trans-Hexadec-2-enoyl-[acp] <=> Hexadecanoyl-[acp]. Hexadecanoyl-[acp] + NAD+ <=> trans-Hexadec-2-enoyl-[acp] + NADH + H+ (R04969, EC 1.3.1.9). Catalysed by enoyl-[acyl-carrier protein] reductase II: fabK.

[Reaction sequence 2 (genes listed for only part of it)]
1) Acetyl-CoA <=> Malonyl-CoA. ATP + Acetyl-CoA + HCO3- <=> ADP + Orthophosphate + Malonyl-CoA (R00742, EC 6.4.1.2). Catalysed by acetyl-CoA carboxylase, biotin carboxylase subunit: SM121_09655; acetyl-CoA carboxylase carboxyl transferase subunit alpha: SM121_09645; acetyl-CoA carboxylase carboxyl transferase subunit beta: accD (SM121_09650); acetyl-CoA carboxylase biotin carboxyl carrier protein: accB (SM121_09665).
2) Malonyl-CoA => Malonyl-[acyl-carrier protein]. Malonyl-CoA + Acyl-carrier protein <=> CoA + Malonyl-[acyl-carrier protein] (R01626, EC 2.3.1.39). Catalysed by [acyl-carrier-protein] S-malonyltransferase: fabD (SM121_09680).
3) From the substrate of step 1: Acetyl-CoA => Acetyl-[acyl-carrier protein]. Reaction R01624. No gene is listed for this step.
4) Acetyl-[acyl-carrier protein] + Malonyl-[acyl-carrier protein] => Acetoacetyl-[acp]. Reaction R04355 (fabF), as in step 1 of reaction sequence 1.
Alternative to steps 3-4: Acetyl-CoA + Malonyl-[acyl-carrier protein] => Acetoacetyl-[acp]. Acetyl-CoA + Malonyl-[acyl-carrier protein] <=> Acetoacetyl-[acp] + CoA + CO2 (R10707, EC 2.3.1.180). Catalysed by 3-oxoacyl-[acyl-carrier-protein] synthase III: SM121_06825, SM121_09695.

[Further reactions]
Acyl-[acyl-carrier protein] + Malonyl-[acyl-carrier protein] => 3-Oxoacyl-[acyl-carrier protein]. Acyl-[acyl-carrier protein] + Malonyl-[acyl-carrier protein] <=> 3-Oxoacyl-[acyl-carrier protein] + CO2 + Acyl-carrier protein (R02768, EC 2.3.1.179). Catalysed by 3-oxoacyl-[acyl-carrier-protein] synthase II: fabF.
3-Oxoacyl-[acyl-carrier protein] <=> (3R)-3-Hydroxyacyl-[acyl-carrier protein]. (3R)-3-Hydroxyacyl-[acyl-carrier protein] + NADP+ <=> 3-Oxoacyl-[acyl-carrier protein] + NADPH + H+ (R02767, EC 1.1.1.100). Catalysed by 3-oxoacyl-[acyl-carrier protein] reductase: SM121_08600, fabG.
(3R)-3-Hydroxyacyl-[acyl-carrier protein] <=> trans-2,3-Dehydroacyl-[acyl-carrier protein]. (3R)-3-Hydroxyacyl-[acyl-carrier protein] <=> trans-2,3-Dehydroacyl-[acyl-carrier protein] + H2O (R10208, EC 4.2.1.59). Catalysed by 3-hydroxyacyl-[acyl-carrier-protein] dehydratase: fabZ.
trans-2,3-Dehydroacyl-[acyl-carrier protein] <=> Acyl-[acyl-carrier protein]. Acyl-[acyl-carrier protein] + NAD+ <=> trans-2,3-Dehydroacyl-[acyl-carrier protein] + NADH + H+ (R01403, EC 1.3.1.9). Catalysed by enoyl-[acyl-carrier protein] reductase II: fabK.
Hexadecanoyl-[acp] + Malonyl-[acyl-carrier protein] => 3-Oxostearoyl-[acp]. Hexadecanoyl-[acp] + Malonyl-[acyl-carrier protein] <=> 3-Oxostearoyl-[acp] + Acyl-carrier protein + CO2 (R07762, EC 2.3.1.179). Catalysed by 3-oxoacyl-[acyl-carrier-protein] synthase II: fabF.
3-Oxostearoyl-[acp] <=> (3R)-3-Hydroxyoctadecanoyl-[acyl-carrier protein]. 3-Oxostearoyl-[acp] + NADPH + H+ <=> (3R)-3-Hydroxyoctadecanoyl-[acyl-carrier protein] + NADP+ (R07763, EC 1.1.1.100). Catalysed by 3-oxoacyl-[acyl-carrier protein] reductase: SM121_08600, fabG.
(3R)-3-Hydroxyoctadecanoyl-[acyl-carrier protein] <=> (2E)-Octadecenoyl-[acp]. (3R)-3-Hydroxyoctadecanoyl-[acyl-carrier protein] <=> (2E)-Octadecenoyl-[acp] + H2O (R07764, EC 2.3.1.-, 4.2.1.-). Catalysed by 3-hydroxyacyl-[acyl-carrier-protein] dehydratase: fabZ.
(2E)-Octadecenoyl-[acp] <=> Octadecanoyl-[acyl-carrier protein]. (2E)-Octadecenoyl-[acp] + NADH + H+ <=> Octadecanoyl-[acyl-carrier protein] + NAD+ (R07765, EC 1.3.1.9). Catalysed by enoyl-[acyl-carrier protein] reductase II: fabK.
trans-Dec-2-enoyl-[acp] <=> cis-Dec-3-enoyl-[acp] (R07639, EC 5.3.3.14). Catalysed by trans-2-decenoyl-[acyl-carrier protein] isomerase: SM121_09705.

[Other genes on the map]
SM121_01975: phosphopantetheine-binding protein [K02078]
SM121_09690: acyl carrier protein [K02078]

The pathway described above: Fatty acid biosynthesis - Streptococcus dentalis
KEGG pathway sden00061
Class: Metabolism > Lipid metabolism

[Modules complete in this genome]
Fatty acid biosynthesis, initiation (M00082)
Fatty acid biosynthesis, elongation (M00083)
